MapMan bin: Protein homeostasis > autophagy > initiation complex > accessory component ATG101
Species: Zea mays
Database: MapMan bin assignment (MapMan store resource 537)
Identifier: 19.3.1.4
Parent bin: Protein homeostasis > autophagy > initiation complex

Genes assigned to this bin (2):
- LOC109939169 (autophagy-related protein 101)
- LOC100275976 (uncharacterized LOC100275976)
